Organism: Madurella mycetomatis. Proteins placed by automatic annotation (unreviewed entries).

Sub-pathway: L-leucine from 3-methyl-2-oxobutanoate
Step 2 of 4: 3-isopropylmalate dehydratase (EC 4.2.1.33). Genes: MMYC01_204862 (A0A175W5R4)
  (2R,3S)-3-isopropylmalate = (2S)-2-isopropylmalate [RHEA:32287]

Pathway: L-leucine biosynthesis (amino-acid biosynthesis) in Madurella mycetomatis.
